Organism: Aquirufa nivalisilvae. Proteins placed by automatic annotation (unreviewed entries).

Member: tRNA (guanine(46)-N(7))-methyltransferase (EC 2.1.1.33). Genes: trmB (HME7025_01611, A0A2S2DVL0)
  guanosine(46) in tRNA + S-adenosyl-L-methionine = N(7)-methylguanosine(46) in tRNA + S-adenosyl-L-homocysteine [RHEA:42708]

Pathway: N(7)-methylguanine-tRNA biosynthesis (trna modification) in Aquirufa nivalisilvae.
